Organism: Oceanobacillus halophilus. Proteins placed by automatic annotation (unreviewed entries).

Sub-pathway: L-threonine from L-aspartate
Step 1 of 5: aspartate kinase (EC 2.7.2.4). Genes: D8M06_02770 (A0A495AD63), dapG (D8M06_01635, A0A495AD81)
  L-aspartate + ATP = 4-phospho-L-aspartate + ADP [RHEA:23776]
Step 2 of 5: aspartate-semialdehyde dehydrogenase (EC 1.2.1.11). Genes: asd (D8M06_01630, A0A495ACJ0)
  L-aspartate 4-semialdehyde + phosphate + NADP(+) = 4-phospho-L-aspartate + NADPH + H(+) [RHEA:24284]
Step 3 of 5: homoserine dehydrogenase (EC 1.1.1.3). Genes: D8M06_10880 (A0A495A1C8)
  L-homoserine + NADP(+) = L-aspartate 4-semialdehyde + NADPH + H(+) [RHEA:15761]
Step 4 of 5: homoserine kinase (EC 2.7.1.39). Genes: thrB (D8M06_10890, A0A495A1C3)
  L-homoserine + ATP = O-phospho-L-homoserine + ADP + H(+) [RHEA:13985]
Step 5 of 5: threonine synthase (EC 4.2.3.1). Genes: D8M06_10885 (A0A495A1C5)
  O-phospho-L-homoserine + H2O = L-threonine + phosphate [RHEA:10840]

Pathway: L-threonine biosynthesis (amino-acid biosynthesis) in Oceanobacillus halophilus.
